One subsystem of Gut microbiome atlas model msp_0440, a genome-scale metabolic model of unclassified Roseburia (metagenomic species pangenome msp_0440): 9 reactions.
The model file names no subsystems; reactions are grouped by the subsystem or pathway that their identifiers have in BiGG, VMH, KEGG or MetaCyc, so a group may be only a fragment of its pathway.

1. 1,2-Dichloroethane halidohydrolase, EC 3.8.1.5
   H2O + Dutch liquid ⇌ H+ + Cl- + 2-Chloroethanol  (cytosol)

2. trans-1,3-Dichloropropene chlorohydrolase, EC 3.8.1.5
   H2O + trans-1,3-Dichloropropene ⇌ H+ + Cl- + trans-3-Chloro-2-propene-1-ol  (cytosol)

3. cis-1,3-Dichloropropene chlorohydrolase, EC 3.8.1.5
   H2O + cis-1,3-Dichloropropene ⇌ H+ + Cl- + cis-3-Chloro-2-propene-1-ol  (cytosol)

4. cis-3-Chloro-2-propene-1-ol:NAD+ oxidoreductase, EC 1.1.1.1
   NAD + cis-3-Chloro-2-propene-1-ol ⇌ NADH + H+ + cis-3-Chloroallyl aldehyde  (cytosol)

5. rxn06890, EC 1.2.1.3
   H2O + cis-3-Chloroallyl aldehyde → 3 H+ + cis-3-Chloroacrylic acid  (cytosol)

6. trans-3-Chloro-2-propene-1-ol:NAD+ oxidoreductase, EC 1.1.1.1
   NAD + trans-3-Chloro-2-propene-1-ol ⇌ NADH + H+ + 3-Chloroallyl aldehyde  (cytosol)

7. rxn03552, EC 1.2.1.3
   H2O + 3-Chloroallyl aldehyde → 3 H+ + trans-3-Chloroacrylic acid  (cytosol)

8. Chloroacetaldehyde:NAD+ oxidoreductase, EC 1.2.1.3
   H2O + NAD + 2-Chloroethanal → NADH + 2 H+ + Chloroacetic acid  (cytosol)

9. rxn06926, EC 1.18.6.1
   H2O + ATP + H+ + Ethyne + Reducedferredoxin ⇌ ADP + Phosphate + Ethylene + Oxidizedferredoxin  (cytosol)

Subsystem: Chloroalkane and chloroalkene degradation